Organism: Physcomitrium patens. PlantSEED functional roles with their genes and reactions; genes were assigned by protein similarity to curated Arabidopsis enzymes.

1-aminocyclopropane-1-carboxylate synthase (EC 4.4.1.14)
  genes: Phpat.012G063500.1, Phpat.003G106000.1
  S-Adenosyl-L-methionine <=> H+ + 5-Methylthioadenosine + 1-Aminocyclopropane-1-carboxylate
5'-methylthioadenosine nucleosidase (EC 3.2.2.16)
  genes: Phpat.026G020900.1, Phpat.001G078300.1, Phpat.014G002600.1
  H2O + 5-Methylthioadenosine <=> Adenine + 5-Methylthio-D-ribose
Methylthioribose-1-phosphate isomerase (EC 5.3.1.23)
  genes: Phpat.006G069400.1
  methylthioribose-1-phosphate <=> methylthioribulose-1-phosphate
Methylthioribulose-1-phosphate dehydratase (EC 4.2.1.109)
  genes: Phpat.004G108300.1, Phpat.003G018800.1
  methylthioribulose-1-phosphate => H2O + 2,3-diketo5-methylthio-1-phosphopentane
2,3-diketo-5-methylthiopentyl-1-phosphate enolase-phosphatase (EC 3.1.3.77)
  genes: Phpat.004G108300.1, Phpat.003G018800.1
  2,3-diketo5-methylthio-1-phosphopentane <=> 2-Hydroxy-3-keto-5-methylthiopentenyl-1-phosphate
  H2O + 2-Hydroxy-3-keto-5-methylthiopentenyl-1-phosphate => Phosphate + 1,2-dihydroxy-3-keto-5-methylthiopentene
1,2-dihydroxy-3-keto-5-methylthiopentene dioxygenase (EC 1.13.11.54)
  genes: Phpat.017G078300.1, Phpat.014G091400.1, Phpat.001G163400.1
  O2 + 1,2-dihydroxy-3-keto-5-methylthiopentene => Formate + 2 H+ + 4-methylthio 2-oxobutyrate
Adenosylhomocysteinase (EC 3.3.1.1)
  genes: Phpat.019G046600.1, Phpat.019G049600.1, Phpat.019G046200.1, Phpat.019G049700.1, Phpat.019G047100.1
  H2O + S-Adenosyl-homocysteine <=> Homocysteine + Adenosine
Homocysteine S-methyltransferase (EC 2.1.1.10)
  genes: Phpat.023G030700.1, Phpat.008G023900.1, Phpat.024G029100.1
  S-Adenosyl-L-methionine + Homocysteine <=> S-Adenosyl-homocysteine + L-Methionine + H+
  Homocysteine + S-Methyl-L-methionine <=> 2 L-Methionine + H+
S-adenosylmethionine synthetase (EC 2.5.1.6)
  genes: Phpat.022G045800.1, Phpat.019G008900.1, Phpat.022G045600.1, Phpat.022G045900.1, Phpat.019G009100.1
  H2O + ATP + L-Methionine => Phosphate + PPi + S-Adenosyl-L-methionine
Homoserine kinase (EC 2.7.1.39)
  genes: Phpat.005G056000.1
  ATP + L-Homoserine <=> ADP + H+ + O-Phospho-L-homoserine
Cystathionine beta-lyase (EC 4.4.1.8)
  genes: Phpat.005G006500.1
  H2O + L-Cystathionine <=> NH3 + Pyruvate + Homocysteine
5-methyltetrahydropteroyltriglutamate--homocysteine methyltransferase (EC 2.1.1.14)
  genes: Phpat.021G011500.1, Phpat.026G026400.1, Phpat.018G071500.1, Phpat.003G114600.1
  Homocysteine + 5-Methyltetrahydropteroyltri-L-glutamate => L-Methionine + tetrahydropteroyl tri-L-glutamate
  Homocysteine + 5-Methyltetrahydrofolate => L-Methionine + Tetrahydrofolate
Methionine S-methyltransferase (EC 2.1.1.12)
  genes: Phpat.011G010500.1, Phpat.002G141100.1
  S-Adenosyl-L-methionine + L-Methionine <=> S-Adenosyl-homocysteine + S-Methyl-L-methionine
Cysteine synthase (EC 2.5.1.47)
  genes: Phpat.022G055400.1, Phpat.018G014200.1, Phpat.1Z012200.1, Phpat.017G036600.1
  Acetyl-CoA + L-Serine + H2S <=> CoA + Acetate + L-Cysteine
Serine acetyltransferase (EC 2.3.1.30)
  genes: Phpat.024G051400.1, Phpat.008G070100.1, Phpat.023G061200.1, Phpat.020G016800.1
  Acetyl-CoA + L-Serine + H2S <=> CoA + Acetate + L-Cysteine

PlantSEED subsystem: Methionine and cysteine metabolism.
Class: Amino acids
MetaCyc pathways covered: S-adenosyl-L-methionine cycle II; S-methyl-L-methionine cycle; L-methionine biosynthesis II (plants); homocysteine and cysteine interconversion